Pathway: Pyruvate metabolism - Aeromonas sp. 2692-1
KEGG pathway aej00620
Organism: Aeromonas sp. 2692-1 (Prokaryotes > Bacteria > other Gammaproteobacteria > Aeromonas)
Genes are placed on KEGG's reference pathway by orthology. The organism may not use every step.
Class: Metabolism > Carbohydrate metabolism

Pyruvate oxidation, pyruvate => acetyl-CoA (module M00307, complete in this genome)
(1) Pyruvate + Thiamin diphosphate => 2-(alpha-Hydroxyethyl)thiamine diphosphate. Pyruvate + Thiamin diphosphate <=> 2-(alpha-Hydroxyethyl)thiamine diphosphate + CO2 (R00014, EC 1.2.4.1). Catalysed by pyruvate dehydrogenase E1 component: aceE (E5E97_02055).
(2) 2-(alpha-Hydroxyethyl)thiamine diphosphate + Enzyme N6-(lipoyl)lysine <=> [Dihydrolipoyllysine-residue acetyltransferase] S-acetyldihydrolipoyllysine + Thiamin diphosphate (R03270, EC 1.2.4.1). Catalysed by pyruvate dehydrogenase E1 component: aceE.
(3) [Dihydrolipoyllysine-residue acetyltransferase] S-acetyldihydrolipoyllysine <=> Acetyl-CoA + Enzyme N6-(dihydrolipoyl)lysine. Acetyl-CoA + Enzyme N6-(dihydrolipoyl)lysine <=> CoA + [Dihydrolipoyllysine-residue acetyltransferase] S-acetyldihydrolipoyllysine (R02569, EC 2.3.1.12). Catalysed by pyruvate dehydrogenase E2 component (dihydrolipoyllysine-residue acetyltransferase): aceF (E5E97_02050).
  Alternative to steps 1-3: Pyruvate => Acetyl-CoA. Pyruvate + CoA + NAD+ <=> Acetyl-CoA + CO2 + NADH + H+ (R00209, EC 1.2.1.104). Catalysed by pyruvate dehydrogenase E1 component: aceE; dihydrolipoyl dehydrogenase: lpdA (E5E97_02045); pyruvate dehydrogenase E2 component (dihydrolipoyllysine-residue acetyltransferase): aceF. Alternatively: 2 Reduced ferredoxin + Acetyl-CoA + CO2 + 2 H+ <=> 2 Oxidized ferredoxin + Pyruvate + CoA (R01196, EC 1.2.7.1). Catalysed by pyruvate-ferredoxin/flavodoxin oxidoreductase: nifJ (E5E97_12575), nifJ (E5E97_21510). Alternatively: Pyruvate + CoA + Oxidized flavodoxin <=> Acetyl-CoA + CO2 + Reduced flavodoxin (R10866, EC 1.2.8.1). Catalysed by pyruvate-ferredoxin/flavodoxin oxidoreductase: nifJ.
(4) Enzyme N6-(dihydrolipoyl)lysine <=> Enzyme N6-(lipoyl)lysine. Enzyme N6-(dihydrolipoyl)lysine + NAD+ <=> Enzyme N6-(lipoyl)lysine + NADH + H+ (R07618, EC 1.8.1.4). Catalysed by dihydrolipoyl dehydrogenase: lpdA.

Phosphate acetyltransferase-acetate kinase pathway, acetyl-CoA => acetate (module M00579, complete in this genome)
(1) Acetyl-CoA <=> Acetyl phosphate. Acetyl-CoA + Orthophosphate <=> CoA + Acetyl phosphate (R00230, EC 2.3.1.8). Catalysed by phosphate acetyltransferase: E5E97_09020; putative phosphotransacetylase: E5E97_11290.
(2) Acetyl phosphate <=> Acetate. ATP + Acetate <=> ADP + Acetyl phosphate (R00315, EC 2.7.2.1). Catalysed by acetate kinase: E5E97_00355, E5E97_09025.

CAM (Crassulacean acid metabolism), dark (module M00168, complete in this genome)
(1) Phosphoenolpyruvate + CO2 => Oxaloacetate. Orthophosphate + Oxaloacetate <=> H2O + Phosphoenolpyruvate + CO2 (R00345, EC 4.1.1.31). Catalysed by phosphoenolpyruvate carboxylase: E5E97_07230.
(2) Oxaloacetate <=> (S)-Malate. (S)-Malate + NAD+ <=> Oxaloacetate + NADH + H+ (R00342, EC 1.1.1.37). Catalysed by malate dehydrogenase: mdh (E5E97_07585).

Further reactions
  (S)-Malate <=> Pyruvate + CO2. (S)-Malate + NADP+ <=> Pyruvate + CO2 + NADPH + H+ (R00216, EC 1.1.1.40). Catalysed by malate dehydrogenase (oxaloacetate-decarboxylating)(NADP+): E5E97_03690.
  Pyruvate <=> Phosphoenolpyruvate. ATP + Pyruvate + H2O <=> AMP + Phosphoenolpyruvate + Orthophosphate (R00199, EC 2.7.9.2). Catalysed by pyruvate, water dikinase: ppsA (E5E97_18785).
  Phosphoenolpyruvate => Pyruvate. ATP + Pyruvate <=> ADP + Phosphoenolpyruvate (R00200, EC 2.7.1.40). Catalysed by pyruvate kinase: pyk (E5E97_04185), pyk (E5E97_11400), pykF (E5E97_20875).
  Acetyl phosphate => Acetate. Acetyl phosphate + H2O <=> Acetate + Orthophosphate (R00317, EC 3.6.1.7). Catalysed by acylphosphatase: E5E97_16490.
  Acetyl-CoA + Formate <=> Pyruvate. Acetyl-CoA + Formate <=> CoA + Pyruvate (R00212, EC 2.3.1.54). Catalysed by formate C-acetyltransferase: pflB (E5E97_14945).
  Acetate <=> Acetyl adenylate. ATP + Acetate <=> Diphosphate + Acetyl adenylate (R00316, EC 6.2.1.1). Catalysed by acetyl-CoA synthetase: acs (E5E97_22665).
  Acetyl adenylate <=> Acetyl-CoA. Acetyl adenylate + CoA <=> AMP + Acetyl-CoA (R00236, EC 6.2.1.1). Catalysed by acetyl-CoA synthetase: acs.
  Acetyl-CoA => Acetoacetyl-CoA. 2 Acetyl-CoA <=> CoA + Acetoacetyl-CoA (R00238, EC 2.3.1.9). Catalysed by acetyl-CoA C-acetyltransferase: E5E97_16940.
  Acetyl-CoA => (S)-Malate. (S)-Malate + CoA <=> Acetyl-CoA + H2O + Glyoxylate (R00472, EC 2.3.3.9). Catalysed by malate synthase: E5E97_19450.
  (S)-Malate <=> Pyruvate. (S)-Malate + NAD+ <=> Pyruvate + CO2 + NADH + H+ (R00214, EC 1.1.1.38). Catalysed by malate dehydrogenase (oxaloacetate-decarboxylating): E5E97_11010, E5E97_20910.
  Acetyl-CoA => Malonyl-CoA. ATP + Acetyl-CoA + HCO3- <=> ADP + Orthophosphate + Malonyl-CoA (R00742, EC 6.4.1.2). Catalysed by acetyl-CoA carboxylase, biotin carboxylase subunit: accC (E5E97_22680); acetyl-CoA carboxylase carboxyl transferase subunit alpha: accA (E5E97_10580); acetyl-CoA carboxylase carboxyl transferase subunit beta: E5E97_18715; acetyl-CoA carboxylase biotin carboxyl carrier protein: E5E97_22675.
  Acetyl-CoA => alpha-Isopropylmalate. alpha-Isopropylmalate + CoA <=> Acetyl-CoA + 3-Methyl-2-oxobutanoic acid + H2O (R01213, EC 2.3.3.13). Catalysed by 2-isopropylmalate synthase: leuA (E5E97_08985), leuA (E5E97_18955).
  (R)-Lactate => Pyruvate. (R)-Lactate + Acceptor <=> Pyruvate + Reduced acceptor (R00297, EC 1.1.99.6). Catalysed by D-lactate dehydrogenase: E5E97_18115.
  (R)-Lactate <=> Pyruvate. (R)-Lactate + NAD+ <=> Pyruvate + NADH + H+ (R00704, EC 1.1.1.28). Catalysed by D-lactate dehydrogenase: E5E97_03495.
  Oxaloacetate <=> Phosphoenolpyruvate. ATP + Oxaloacetate <=> ADP + Phosphoenolpyruvate + CO2 (R00341, EC 4.1.1.49). Catalysed by phosphoenolpyruvate carboxykinase (ATP): pckA (E5E97_07085).
  Phosphoenolpyruvate => Pyruvate. Nucleoside triphosphate + Pyruvate <=> NDP + Phosphoenolpyruvate (R02320, EC 2.7.1.40). Catalysed by pyruvate kinase: pyk, pykF.
  (S)-Malate <=> Fumarate. (S)-Malate <=> Fumarate + H2O (R01082, EC 4.2.1.2). Catalysed by fumarate hydratase, class I: E5E97_15265; fumarate hydratase, class II: fumC (E5E97_22415).
  Fumarate => Succinate. Quinone + Succinate <=> Hydroquinone + Fumarate (R02164, EC 1.3.5.1). Catalysed by succinate dehydrogenase flavoprotein subunit: frdA (E5E97_21985); succinate dehydrogenase iron-sulfur subunit: E5E97_21990; succinate dehydrogenase subunit C: E5E97_21995; succinate dehydrogenase subunit D: frdD (E5E97_22000).
  Acetaldehyde <=> Acetyl-CoA. Acetaldehyde + CoA + NAD+ <=> Acetyl-CoA + NADH + H+ (R00228, EC 1.2.1.10). Catalysed by acetaldehyde dehydrogenase (acetylating): E5E97_11320; acetaldehyde dehydrogenase / alcohol dehydrogenase: adhE (E5E97_18400).
  Acetaldehyde <=> Acetate. Acetaldehyde + NADP+ + H2O <=> Acetate + NADPH + H+ (R00711, EC 1.2.1.-). Catalysed by aldehyde dehydrogenase: E5E97_10865.
  Ethanol <=> Acetaldehyde. Ethanol + NAD+ <=> Acetaldehyde + NADH + H+ (R00754, EC 1.1.1.1). Catalysed by S-(hydroxymethyl)glutathione dehydrogenase / alcohol dehydrogenase: E5E97_05275; acetaldehyde dehydrogenase / alcohol dehydrogenase: adhE; alcohol dehydrogenase: yiaY (E5E97_12380).
  (R)-S-Lactoylglutathione => (R)-Lactate. (R)-S-Lactoylglutathione + H2O <=> Glutathione + (R)-Lactate (R01736, EC 3.1.2.6). Catalysed by hydroxyacylglutathione hydrolase: gloB (E5E97_12930), E5E97_16525.
  Methylglyoxal => (R)-Lactate. (R)-Lactate <=> Methylglyoxal + H2O (R09796, EC 4.2.1.130). Catalysed by D-lactate dehydratase / protein deglycase: hchA (E5E97_21220).
  (R)-S-Lactoylglutathione <=> Methylglyoxal. (R)-S-Lactoylglutathione <=> Glutathione + Methylglyoxal (R02530, EC 4.4.1.5). Catalysed by lactoylglutathione lyase: E5E97_02610, E5E97_18150, gloA (E5E97_18520).

Modules complete in this genome
  Phosphate acetyltransferase-acetate kinase pathway, acetyl-CoA => acetate (M00579)
  CAM (Crassulacean acid metabolism), dark (M00168)
  Pyruvate oxidation, pyruvate => acetyl-CoA (M00307)
